Glycerolipid metabolism - Thermobifida alba
KEGG pathway talx00561
Organism: Thermobifida alba (Prokaryotes > Bacteria > Actinomycetota > Thermobifida)
Projected from a reference pathway through KEGG orthologs, so not all of it need apply to this organism.
Only part of this genome's gene assignments is listed here.
Class: Metabolism > Lipid metabolism

Reactions:
- sn-Glycerol 3-phosphate => Glycerol. sn-Glycerol 3-phosphate + H2O <=> Glycerol + Orthophosphate (R00841, EC 3.1.3.21). Catalysed by glycerol-1-phosphatase: FOF52_09990.
- Glycerol => sn-Glycerol 3-phosphate. ATP + Glycerol <=> ADP + sn-Glycerol 3-phosphate (R00847, EC 2.7.1.30). Catalysed by glycerol kinase: glpK (FOF52_00475).
- D-Glyceraldehyde <=> D-Glycerate. D-Glyceraldehyde + NAD+ + H2O <=> D-Glycerate + NADH + H+ (R01752, EC 1.2.1.3). Catalysed by aldehyde dehydrogenase (NAD+): FOF52_03460.
- Acyl-[acyl-carrier protein] => Acyl phosphate. Acyl-[acyl-carrier protein] + Orthophosphate <=> Acyl phosphate + Acyl-carrier protein (R12240, EC 2.3.1.274). Catalysed by phosphate acyltransferase: plsX (FOF52_18975).
